RNA biosynthesis > DNA-dependent RNA polymerase (Pol) complexes > Pol I-V shared regulatory components > subunit 5
Chenopodium quinoa, MapMan bin assignment (PLAZA 5.0)

Identifier: 15.1.6.3
Parent bin: RNA biosynthesis > DNA-dependent RNA polymerase (Pol) complexes > Pol I-V shared regulatory components

Genes assigned to this bin (8):
AUR62010147, AUR62026846, AUR62030335, LOC110707451, LOC110714352, LOC110716083, LOC110725044, LOC110740301
